E2F5
Organism: Homo sapiens

Predicted complexes listed under this subunit:
1. E2F1, TFDP2, E2F2, E2F5 [hu.MAP]
2. E2F1, TFDP2, E2F2, E2F5, E2F4 [hu.MAP, hu.MAP2]
3. MCIDAS, E2F3, E2F1, TFDP2, E2F2, E2F5 [hu.MAP3]
4. MCIDAS, E2F1, TFDP2, E2F2, E2F5, LIN37 [hu.MAP3]
5. SIVA1, CDK14, FGR, CCNO, CDKN1A, E2F5, RPE65, CCNB3 [hu.MAP3]